TRNA-queuosine biosynthesis in Lentilactobacillus kosonis

Class: tRNA modification. Proteins placed by automatic annotation (unreviewed entries).

Member: tRNA-guanosine(34) preQ1 transglycosylase (EC 2.4.2.29). Genes: tgt (NBRC111893_1887, A0A401FNE5)
  7-aminomethyl-7-carbaguanine + guanosine(34) in tRNA = 7-aminomethyl-7-carbaguanosine(34) in tRNA + guanine [RHEA:24104]
Member: S-adenosylmethionine:tRNA ribosyltransferase-isomerase (EC 2.4.99.17). Genes: queA (NBRC111893_1888, A0A401FMX6)
  7-aminomethyl-7-carbaguanosine(34) in tRNA + S-adenosyl-L-methionine = epoxyqueuosine(34) in tRNA + adenine + L-methionine + 2 H(+) [RHEA:32155]
